D-alanine biosynthesis in Mycolicibacterium aurum

Class: Amino-acid biosynthesis. Proteins placed by automatic annotation (unreviewed entries).

Sub-pathway: D-alanine from L-alanine
Step 1 of 1: alanine racemase (EC 5.1.1.1). Genes: alr (NCTC10437_01204, A0A3S4RTK1)
  L-alanine = D-alanine [RHEA:20249]
